# Carbon fixation in photosynthetic organisms - Buttiauxella ferragutiae
KEGG pathway bft00710
Organism: Buttiauxella ferragutiae (Prokaryotes > Bacteria > Enterobacteria > Buttiauxella)
Projected from a reference pathway through KEGG orthologs, so not all of it need apply to this organism.
Class: Metabolism > Energy metabolism

## CAM (Crassulacean acid metabolism), dark (module M00168, complete in this genome)
1) Phosphoenolpyruvate + CO2 => Oxaloacetate. Orthophosphate + Oxaloacetate <=> H2O + Phosphoenolpyruvate + CO2 (R00345, EC 4.1.1.31). Catalysed by phosphoenolpyruvate carboxylase: ppc (MNO13_23730).
2) Oxaloacetate => (S)-Malate. (S)-Malate + NAD+ <=> Oxaloacetate + NADH + H+ (R00342, EC 1.1.1.37). Catalysed by malate dehydrogenase: mdh (MNO13_02240).

## Reductive pentose phosphate cycle (Calvin cycle) (module M00165, partly present)
1) CO2 + D-Ribulose 1,5-bisphosphate => 3-Phospho-D-glycerate. Reaction R00024. No gene is listed for this step.
2) 3-Phospho-D-glycerate => 3-Phospho-D-glyceroyl phosphate. ATP + 3-Phospho-D-glycerate <=> ADP + 3-Phospho-D-glyceroyl phosphate (R01512, EC 2.7.2.3). Catalysed by phosphoglycerate kinase: pgk (MNO13_03695).
3) 3-Phospho-D-glyceroyl phosphate => D-Glyceraldehyde 3-phosphate. D-Glyceraldehyde 3-phosphate + Orthophosphate + NAD+ <=> 3-Phospho-D-glyceroyl phosphate + NADH + H+ (R01061, EC 1.2.1.12). Catalysed by glyceraldehyde 3-phosphate dehydrogenase (phosphorylating): gap (MNO13_03205), gap (MNO13_12115), gapA (MNO13_14980).
4) D-Glyceraldehyde 3-phosphate <=> Glycerone phosphate (R01015, EC 5.3.1.1). Catalysed by triosephosphate isomerase (TIM): tpiA (MNO13_23845).
5) D-Glyceraldehyde 3-phosphate + Glycerone phosphate => D-Fructose 1,6-bisphosphate. D-Fructose 1,6-bisphosphate <=> Glycerone phosphate + D-Glyceraldehyde 3-phosphate (R01068, EC 4.1.2.13). Catalysed by fructose-bisphosphate aldolase, class II: fbaA (MNO13_03700), MNO13_22660; fructose-bisphosphate aldolase, class I: fbaB (MNO13_07785).
6) D-Fructose 1,6-bisphosphate => D-Fructose 6-phosphate. D-Fructose 1,6-bisphosphate + H2O <=> D-Fructose 6-phosphate + Orthophosphate (R00762, EC 3.1.3.11). Catalysed by fructose-1,6-bisphosphatase II: yggF (MNO13_03675), glpX (MNO13_23825); fructose-1,6-bisphosphatase I: fbp (MNO13_21745).
7) D-Fructose 6-phosphate + D-Glyceraldehyde 3-phosphate <=> D-Erythrose 4-phosphate + D-Xylulose 5-phosphate (R01067, EC 2.2.1.1). Catalysed by transketolase: tkt (MNO13_03655), tkt (MNO13_06190), tkt (MNO13_09655), MNO13_13265, MNO13_13270.
8) D-Erythrose 4-phosphate + Glycerone phosphate => Sedoheptulose 1,7-bisphosphate. Sedoheptulose 1,7-bisphosphate <=> Glycerone phosphate + D-Erythrose 4-phosphate (R01829, EC 4.1.2.13). Catalysed by fructose-bisphosphate aldolase, class II: fbaA, MNO13_22660; fructose-bisphosphate aldolase, class I: fbaB.
9) From the product of step 7: D-Erythrose 4-phosphate + D-Fructose 6-phosphate => Sedoheptulose 7-phosphate + D-Glyceraldehyde 3-phosphate. Sedoheptulose 7-phosphate + D-Glyceraldehyde 3-phosphate <=> D-Erythrose 4-phosphate + D-Fructose 6-phosphate (R08575, EC 2.2.1.2). Catalysed by transaldolase: tal (MNO13_03230), tal (MNO13_06195).
10) From the product of step 8: Sedoheptulose 1,7-bisphosphate => Sedoheptulose 7-phosphate. Reaction R01845. No gene is listed for this step.
11) Sedoheptulose 7-phosphate + D-Glyceraldehyde 3-phosphate <=> D-Ribose 5-phosphate + D-Xylulose 5-phosphate (R01641, EC 2.2.1.1). Catalysed by transketolase: tkt, MNO13_13265, MNO13_13270.
12) D-Ribose 5-phosphate <=> D-Ribulose 5-phosphate (R01056, EC 5.3.1.6). Catalysed by ribose 5-phosphate isomerase A: rpiA (MNO13_03750).
13) From the product of step 11: D-Xylulose 5-phosphate => D-Ribulose 5-phosphate. D-Ribulose 5-phosphate <=> D-Xylulose 5-phosphate (R01529, EC 5.1.3.1). Catalysed by ribulose-phosphate 3-epimerase: rpe (MNO13_01575).
14) D-Ribulose 5-phosphate => D-Ribulose 1,5-bisphosphate. ATP + D-Ribulose 5-phosphate <=> ADP + D-Ribulose 1,5-bisphosphate (R01523, EC 2.7.1.19). Catalysed by phosphoribulokinase: MNO13_01700.

## Further reactions
  Oxaloacetate => Phosphoenolpyruvate. ATP + Oxaloacetate <=> ADP + Phosphoenolpyruvate + CO2 (R00341, EC 4.1.1.49). Catalysed by phosphoenolpyruvate carboxykinase (ATP): pckA (MNO13_01495).
  (S)-Malate <=> Pyruvate + CO2. (S)-Malate + NADP+ <=> Pyruvate + CO2 + NADPH + H+ (R00216, EC 1.1.1.40). Catalysed by malate dehydrogenase (oxaloacetate-decarboxylating)(NADP+): maeB (MNO13_06200).

## Modules complete in this genome
  CAM (Crassulacean acid metabolism), dark (M00168)
